L-arginine biosynthesis in Paracoccus isoporae

Class: Amino-acid biosynthesis. Proteins placed by automatic annotation (unreviewed entries).

Sub-pathway: N(2)-acetyl-L-ornithine from L-glutamate
Step 1 of 4: amino-acid N-acetyltransferase (EC 2.3.1.1); glutamate N-acetyltransferase (EC 2.3.1.35). Genes: argJ (SAMN05421538_106124, A0A1G7CLE6)
  L-glutamate + acetyl-CoA = N-acetyl-L-glutamate + CoA + H(+) [RHEA:24292]
  N(2)-acetyl-L-ornithine + L-glutamate = N-acetyl-L-glutamate + L-ornithine [RHEA:15349]
Step 2 of 4: acetylglutamate kinase (EC 2.7.2.8). Genes: argB (SAMN05421538_11322, A0A1G7GEL6)
  N-acetyl-L-glutamate + ATP = N-acetyl-L-glutamyl 5-phosphate + ADP [RHEA:14629]
Step 3 of 4: N-acetyl-gamma-glutamyl-phosphate reductase (EC 1.2.1.38). Genes: argC (SAMN05421538_101219, A0A1G6T9U9)
  N-acetyl-L-glutamate 5-semialdehyde + phosphate + NADP(+) = N-acetyl-L-glutamyl 5-phosphate + NADPH + H(+) [RHEA:21588]
Step 4 of 4: acetylornithine transaminase (EC 2.6.1.11). Genes: argD (SAMN05421538_103142, A0A1G6Z2R6)
  N(2)-acetyl-L-ornithine + 2-oxoglutarate = N-acetyl-L-glutamate 5-semialdehyde + L-glutamate [RHEA:18049]

Sub-pathway: carbamoyl phosphate from bicarbonate
Step 1 of 1: carbamoyl-phosphate synthase (glutamine-hydrolyzing) (EC 6.3.5.5). Genes: carA (SAMN05421538_10173, A0A1G6STH1)
  hydrogencarbonate + L-glutamine + 2 ATP + H2O = carbamoyl phosphate + L-glutamate + 2 ADP + phosphate + 2 H(+) [RHEA:18633]
  L-glutamine + H2O = L-glutamate + NH4(+) [RHEA:15889]
Step 1 of 1: carbamoyl-phosphate synthase (glutamine-hydrolyzing) (EC 6.3.5.5); carbamoyl-phosphate synthase (ammonia) (EC 6.3.4.16). Genes: carB (SAMN05421538_1031, A0A1G6YJN2)
  hydrogencarbonate + L-glutamine + 2 ATP + H2O = carbamoyl phosphate + L-glutamate + 2 ADP + phosphate + 2 H(+) [RHEA:18633]
  hydrogencarbonate + NH4(+) + 2 ATP = carbamoyl phosphate + 2 ADP + phosphate + 2 H(+) [RHEA:18029]

Sub-pathway: L-arginine from L-ornithine and carbamoyl phosphate
Step 2 of 3: argininosuccinate synthase (EC 6.3.4.5). Genes: argG (SAMN05421538_103195, A0A1G6Z9N2)
  L-citrulline + L-aspartate + ATP = 2-(N(omega)-L-arginino)succinate + AMP + diphosphate + H(+) [RHEA:10932]
Step 3 of 3: argininosuccinate lyase (EC 4.3.2.1). Genes: argH (SAMN05421538_10667, A0A1G7CDU2)
  2-(N(omega)-L-arginino)succinate = fumarate + L-arginine [RHEA:24020]
